Organism: Allorhodopirellula heiligendammensis. Proteins placed by automatic annotation (unreviewed entries).

Sub-pathway: XMP from IMP
Step 1 of 1: IMP dehydrogenase (EC 1.1.1.205). Genes: guaB (Poly21_39630, A0A5C6BYJ6)
  IMP + NAD(+) + H2O = XMP + NADH + H(+) [RHEA:11708]

Pathway: XMP biosynthesis via de novo pathway (purine metabolism) in Allorhodopirellula heiligendammensis.
